Clusters of the STRING functional association network
Organism: Saccharomyces cerevisiae

Mixed, incl. Pip2-Oaf1 complex, and Meiotic DNA recombinase assembly: OAF1, BUG1, GRH1, ACB1, SAE3, PIP2, MEI5
Mixed, incl. FHA domain, and NAD catabolic process: YBR138C, MLG1, YGL081W, SMN1, YSP3
Septin cytoskeleton, and Cellular bud site selection: BOI1, HSL7, YSW1, BEM1, BUD3, KCC4, CDC10, BUD5, RDI1, SHS1, SPR28, GIC2, RGA2, GIN4, BOI2, PEA2, BUD9, SPR3, RSR1, STE20, GIC1, CDC12, AXL2, CDC11, BUD4, BUD2, HSL1, NAP1, RHO4, SPA2, RAX2, CDC42, CDC3, BUD6, BUD8, EPO1, NIS1, BNI5, BNI1, MSB3, CLA4, NBA1, MSB4, SKM1, RGA1, MSB1, RAX1, BEM3, AIM44, BEM4, AXL1
Establishment of cell polarity, and Boi1/2, SH3 domain: BOI1, BEM1, BUD3, BUD5, RDI1, GIC2, RGA2, BOI2, PEA2, BUD9, RSR1, STE20, GIC1, AXL2, BUD4, BUD2, RHO4, SPA2, RAX2, CDC42, BUD6, BUD8, EPO1, BNI1, MSB3, CLA4, MSB4, SKM1, RGA1, MSB1, RAX1, BEM3, BEM4, AXL1
Mixed, incl. Budding cell apical bud growth, and CRIB domain: BOI1, BEM1, RDI1, GIC2, RGA2, BOI2, PEA2, STE20, GIC1, RHO4, SPA2, CDC42, BUD6, EPO1, BNI1, MSB3, CLA4, MSB4, SKM1, RGA1, MSB1, BEM3, BEM4
CRIB domain, and CDC42 GTPase cycle: BOI1, BEM1, RDI1, GIC2, RGA2, BOI2, STE20, GIC1, RHO4, CDC42, CLA4, SKM1, RGA1, BEM4
CD28 dependent Vav1 pathway, and Zinc finger, LIM-type: BEM1, RDI1, RGA2, STE20, CDC42, CLA4, SKM1, RGA1
Polarisome: PEA2, SPA2, BUD6, BNI1, MSB3
Axial cellular bud site selection: BUD3, BUD5, RSR1, AXL2, BUD4, BUD2, AXL1
Septin cytoskeleton: HSL7, YSW1, KCC4, CDC10, SHS1, SPR28, GIN4, SPR3, CDC12, CDC11, HSL1, NAP1, CDC3, NIS1, BNI5, NBA1, AIM44
Cellular bud neck septin ring, and Fungal kinase associated-1 domain: HSL7, KCC4, CDC10, SHS1, GIN4, CDC12, CDC11, HSL1, NAP1, CDC3, BNI5
Septin: CDC10, SHS1, CDC12, CDC11, CDC3
Translation release factor activity, and Ribosomal protein L1: MRPL1, RRF1, MRPL19, PTH4, TUF1
Regulation of exit from mitosis, and Cellular bud neck contractile ring: LTE1, CDC15, CHS2, AMN1, CYK3, CDC14, MLC1, DBF2, ESP1, BNS1, MYO1, SPO12, MOB1, BFA1, PXL1, TEM1, CDC5, HOF1, BUB2, INN1, SLK19, KIN4, NUD1, IQG1, DBF20, MLC2
Regulation of exit from mitosis: LTE1, CDC15, AMN1, CDC14, DBF2, SPO12, MOB1, BFA1, TEM1, BUB2, KIN4, NUD1, DBF20
Positive regulation of exit from mitosis, and Meiotic spindle disassembly: LTE1, CDC15, CDC14, DBF2, SPO12, TEM1
Cellular bud neck contractile ring: CHS2, CYK3, MLC1, MYO1, HOF1, INN1, IQG1, MLC2
Mixed, incl. Regulation of fungal-type cell wall organization, and Rho GTPase-activating protein domain: PKC1, RGD1, ACK1, LRG1, YDR239C, SAC7, BEM2, RGD2, MTL1, ROM1, FYV8, SLT2, YHR180W, RGD3, SDP1, BCK1, ECM25, KDX1, LMO1, MID2, ROM2, DCK1, TUS1, RHO5, WSC2, WSC3, SLG1, BAG7, MKK1, RGL1, RLM1, MKK2, RHO1
Mixed, incl. Regulation of fungal-type cell wall organization, and Present in yeast cell wall integrity and stress response component proteins: PKC1, RGD1, ACK1, LRG1, YDR239C, SAC7, BEM2, MTL1, ROM1, FYV8, SLT2, SDP1, BCK1, KDX1, MID2, ROM2, TUS1, WSC2, WSC3, SLG1, MKK1, RGL1, RLM1, MKK2, RHO1
Regulation of fungal-type cell wall organization, and Present in yeast cell wall integrity and stress response component proteins: PKC1, LRG1, SAC7, BEM2, MTL1, ROM1, SLT2, SDP1, BCK1, KDX1, MID2, ROM2, WSC2, WSC3, SLG1, MKK1, RLM1, MKK2, RHO1
Mixed, incl. Regulation of protein kinase C signaling, and Present in yeast cell wall integrity and stress response component proteins: PKC1, LRG1, SAC7, BEM2, MTL1, ROM1, MID2, ROM2, WSC2, WSC3, SLG1, RHO1
Mid2 domain, and Pleckstrin homology domain: MTL1, ROM1, MID2, ROM2, WSC2, SLG1
Regulation of protein kinase C signaling, and Nuclear Envelope Breakdown: PKC1, LRG1, SAC7, BEM2, RHO1
Cell wall integrity MAPK cascade, and MADS MEF2-like: SLT2, SDP1, BCK1, KDX1, MKK1, RLM1, MKK2
Rho GTPase-activating protein domain: RGD2, YHR180W, RGD3, ECM25, BAG7
Positive regulation of conjugation with cellular fusion, and Conjugation with cellular fusion: CDC24, FIG1, TEC1, FUS1, STE50, RVS161, FIG2, STE7, STE5, MFA1, DIG2, STE2, AGA2, MF(ALPHA)2, KSS1, GPA1, STE12, BAR1, PRM2, FAR1, ASG7, SAG1, STE18, STE3, STE11, SST2, PRM6, KAR5, FUS2, MFA2, PRM1, AGA1, RGS2, STE4, DIG1, MF(ALPHA)1, PRM3
Positive regulation of conjugation with cellular fusion, and Cell adhesion: CDC24, TEC1, STE50, FIG2, STE7, STE5, MFA1, DIG2, STE2, AGA2, MF(ALPHA)2, KSS1, GPA1, STE12, BAR1, FAR1, ASG7, SAG1, STE18, STE3, STE11, SST2, MFA2, AGA1, RGS2, STE4, DIG1, MF(ALPHA)1
Mixed, incl. Cdc24p-Far1p-Gbetagamma complex, and Tec1p-Ste12p-Dig1p complex: CDC24, TEC1, STE50, STE7, STE5, DIG2, KSS1, STE12, FAR1, STE18, STE11, STE4, DIG1
Cdc24p-Far1p-Gbetagamma complex, and MAPK3 (ERK1) activation: CDC24, STE7, STE5, FAR1, STE18, STE4
Tec1p-Ste12p-Dig1p complex, and Signalling to ERKs: TEC1, DIG2, KSS1, STE12, DIG1
Pheromone, and Cell adhesion: FIG2, MFA1, STE2, AGA2, MF(ALPHA)2, BAR1, ASG7, SAG1, STE3, MFA2, AGA1, MF(ALPHA)1
Mating, and Peptide receptor activity: STE2, MF(ALPHA)2, BAR1, STE3, MF(ALPHA)1
Mixed, incl. Nuclear membrane fusion, and Regulation of termination of mating projection growth: FUS1, RVS161, PRM2, KAR5, FUS2, PRM1, PRM3
Response to furfural, and RNA-binding protein ZFP36-like: YDL114W, CTH1, YDR541C, YGL039W, ARI1, YKL107W
Osmosensory signaling pathway, and PPM-type phosphatase-like domain: FUS3, PTC3, PTC4, SMP1, SSK22, PTC6, PTC1, AHK1, PTP1, YPD1, PAA1, NBP2, VHS1, HKR1, PTP3, PTC2, SHO1, MSB2, PTC7, SLN1, PBS2, SSK1, HOG1, RCK2, HOT1, MSG5, SSK2, PTC5, PTP2, OPY2
Osmosensory signaling pathway, and Negative regulation of MAPK cascade: FUS3, SMP1, SSK22, PTC1, YPD1, NBP2, HKR1, PTP3, SHO1, MSB2, SLN1, PBS2, SSK1, HOG1, RCK2, HOT1, MSG5, SSK2, PTP2, OPY2
Osmosensory signaling pathway: SMP1, SSK22, YPD1, HKR1, SHO1, MSB2, SLN1, PBS2, SSK1, HOG1, RCK2, HOT1, SSK2, OPY2
Osmosensory signaling via phosphorelay pathway, and MAP-kinase scaffold activity: SSK22, YPD1, SHO1, PBS2, SSK1, SSK2
Negative regulation of MAPK cascade: FUS3, PTC1, NBP2, PTP3, MSG5, PTP2
Sigma factor PP2C-like phosphatases, and Acetyltransferase (GNAT) domain: PTC3, PTC4, PAA1, VHS1, PTC2
